Organism: Leyella stercorea. Proteins placed by automatic annotation (unreviewed entries).

Sub-pathway: (S)-tetrahydrodipicolinate from L-aspartate
Step 1 of 4: aspartate kinase (EC 2.7.2.4). Genes: DW060_02060 (A0A3R6JE28)
  L-aspartate + ATP = 4-phospho-L-aspartate + ADP [RHEA:23776]
Step 1 of 4: aspartate kinase (EC 2.7.2.4); homoserine dehydrogenase (EC 1.1.1.3). Genes: DW060_09575 (A0A3R6MJE9)
  L-aspartate + ATP = 4-phospho-L-aspartate + ADP [RHEA:23776]
  L-homoserine + NAD(+) = L-aspartate 4-semialdehyde + NADH + H(+) [RHEA:15757]
  L-homoserine + NADP(+) = L-aspartate 4-semialdehyde + NADPH + H(+) [RHEA:15761]
Step 2 of 4: aspartate-semialdehyde dehydrogenase (EC 1.2.1.11). Genes: asd (DW060_01310, A0A3R6MNW7)
  L-aspartate 4-semialdehyde + phosphate + NADP(+) = 4-phospho-L-aspartate + NADPH + H(+) [RHEA:24284]
Step 3 of 4: 4-hydroxy-tetrahydrodipicolinate synthase (EC 4.3.3.7). Genes: dapA (DW060_06665, A0A3R6I214)
  L-aspartate 4-semialdehyde + pyruvate = (2S,4S)-4-hydroxy-2,3,4,5-tetrahydrodipicolinate + H2O + H(+) [RHEA:34171]

Sub-pathway: DL-2,6-diaminopimelate from (S)-tetrahydrodipicolinate
Step 1 of 1: diaminopimelate dehydrogenase (EC 1.4.1.16). Genes: DW060_11575 (A0A415GFI2)
  meso-2,6-diaminopimelate + NADP(+) + H2O = (S)-2-amino-6-oxoheptanedioate + NH4(+) + NADPH + H(+) [RHEA:13561]

Sub-pathway: LL-2,6-diaminopimelate from (S)-tetrahydrodipicolinate (aminotransferase route)
Step 1 of 1: LL-diaminopimelate aminotransferase (EC 2.6.1.83). Genes: dapL (DW060_09195, A0A3R6FII8)
  (2S,6S)-2,6-diaminopimelate + 2-oxoglutarate = (S)-2,3,4,5-tetrahydrodipicolinate + L-glutamate + H2O + H(+) [RHEA:23988]

Sub-pathway: DL-2,6-diaminopimelate from LL-2,6-diaminopimelate
Step 1 of 1: diaminopimelate epimerase (EC 5.1.1.7). Genes: dapF (DW060_09200, A0A3R6IS95)
  (2S,6S)-2,6-diaminopimelate = meso-2,6-diaminopimelate [RHEA:15393]

Sub-pathway: L-lysine from DL-2,6-diaminopimelate
Step 1 of 1: diaminopimelate decarboxylase (EC 4.1.1.20). Genes: lysA (DW060_02055, A0A3R6IW23)
  meso-2,6-diaminopimelate + H(+) = L-lysine + CO2 [RHEA:15101]

Pathway: L-lysine biosynthesis via DAP pathway (amino-acid biosynthesis) in Leyella stercorea.
